Solute transport > carrier-mediated transport > DMT superfamily > NST-TPT group > phosphometabolite transporter (TPT/PPT/GPT/XPT)
Glycine max, MapMan bin assignment (MapMan store resource 533)

Identifier: 24.2.1.1.1
Parent bin: Solute transport > carrier-mediated transport > DMT superfamily > NST-TPT group

Genes assigned to this bin (17):
- glyma.01g114500
- LOC100101869 (xylulose 5-phosphate/phosphate translocator, chloroplastic)
- LOC100776233 (glucose-6-phosphate/phosphate translocator 1, chloroplastic)
- LOC100779531 (xylulose 5-phosphate/phosphate translocator, chloroplastic)
- LOC100780925 (triose phosphate/phosphate translocator, non-green plastid, chloroplastic)
- LOC100787351 (glucose-6-phosphate/phosphate translocator 1, chloroplastic)
- LOC100790658 (beta-glucosidase 46)
- LOC100794336 (triose phosphate/phosphate translocator, chloroplastic)
- LOC100801832 (glucose-6-phosphate/phosphate translocator 1, chloroplastic)
- LOC100804205 (glucose-6-phosphate/phosphate translocator 2, chloroplastic)
- LOC100804563 (triose phosphate/phosphate translocator, non-green plastid, chloroplastic)
- LOC100811526 (beta-glucosidase 46)
- LOC100819280 (phosphoenolpyruvate/phosphate translocator 2, chloroplastic-like)
- LOC100820126 (glucose-6-phosphate/phosphate translocator 2, chloroplastic)
- LOC732611 (triose phosphate/phosphate translocator, chloroplastic)
- LOC732612 (plastid phosphoenolpyruvate/phosphate translocator-like)
- LOC732659 (glucose-6-phosphate/phosphate translocator 1, chloroplastic)
